One subsystem of AGORA2 Staphylococcus arlettae CVD059, a genome-scale metabolic model of Staphylococcus arlettae CVD059, version 2.01: 16 reactions and 13 genes.

1. L-aspartate oxidase, EC 1.4.3.16
   L-aspartate + H2O + O2 -> Hydrogen peroxide + Ammonium + Oxaloacetate  (cytosol)
   Genes: g.25560.CDS.282
   MetaNetX MNXR81763

2. L-aspartate oxidase, EC 1.4.3.16
   L-aspartate + O2 -> Hydrogen peroxide + H+ + Iminoaspartate  (cytosol)
   Genes: 1212545.3.851.peg
   MetaNetX MNXR81767

3. quinolinate synthase, EC 4.1.99.-
   Dihydroxyacetone phosphate + Iminoaspartate -> 2 H2O + phosphate + quinolinate(2-)  (cytosol)
   Genes: 1212545.3.849.peg
   MetaNetX MNXR84092

4. Nicotinate-Nucleotide Diphosphorylase (Carboxylating), EC 2.4.2.19
   2 H+ + 5-Phospho-alpha-D-ribose 1-diphosphate + quinolinate(2-) -> CO2 + Nicotinate D-ribonucleotide + Diphosphate  (cytosol)
   Genes: 1212545.3.850.peg
   Rhea 12736; KEGG R03348; MetaNetX MNXR101980

5. Nicotinate-Nucleotide Adenylyltransferase, EC 2.7.7.1, 2.7.7.18
   ATP + H+ + Nicotinate D-ribonucleotide -> Deamino-NAD+ + Diphosphate  (cytosol)
   Genes: 1212545.3.1742_4.peg
   Rhea 22863; KEGG R03005; MetaNetX MNXR101978

6. NAD synthase (nh3), EC 6.3.1.5, 6.3.5.1
   ATP + Deamino-NAD+ + Ammonium -> AMP + H+ + NAD+ + Diphosphate  (cytosol)
   Genes: 1212545.3.374.peg
   Rhea 21191; KEGG R00189; MetaNetX MNXR101897

7. Nicotinate-nucleotide dimethylbenzimidazole phosphoribosyltransferase, EC 2.4.2.21
   5,6-Dimethylbenzimidazole + Nicotinate D-ribonucleotide -> N1-(5-Phospho-alpha-D-ribosyl)-5,6-dimethylbenzimidazole + H+ + Nicotinate  (cytosol)
   MetaNetX MNXR3837

8. NAPRTase, EC 2.4.2.11
   H+ + Nicotinate + 5-Phospho-alpha-D-ribose 1-diphosphate -> Nicotinate D-ribonucleotide + Diphosphate  (cytosol)
   Genes: g.25560.CDS.769
   MetaNetX MNXR101910

9. nucleotide phosphatase, EC 2.4.2.1
   H+ + Nicotinate + alpha-D-Ribose 1-phosphate <-> Nicotinate D-ribonucleoside + phosphate  (cytosol)
   Genes: g.25560.CDS.1448
   MetaNetX MNXR3856

10. L-aspartate oxidase, EC 1.4.3.16
   L-aspartate + FMN -> Reduced FMN + H+ + Iminoaspartate  (cytosol)
   Genes: 1212545.3.peg.851

11. NAD Kinase, EC 2.7.1.23
   ATP + NAD+ -> ADP + H+ + NADP+  (cytosol)
   Genes: g.25560.CDS.1056
   Rhea 18632; KEGG R00104; MetaNetX MNXR101882

12. NAD kinase (dTTP), EC 2.7.1.23
   dTTP + NAD+ -> dTDP + H+ + NADP+  (cytosol)
   Genes: g.25560.CDS.1056
   MetaNetX MNXR94325

13. nicotinamide-nucleotide adenylyltransferase, EC 2.7.7.1, 2.7.7.18
   ATP + H+ + NMN -> NAD+ + Diphosphate  (cytosol)
   Genes: g.25560.CDS.1551
   Rhea 21363; KEGG R00137; MetaNetX MNXR95841

14. NMN phosphatase, EC 3.1.3.2
   ADP + H+ + NMN -> ATP + N-Ribosylnicotinamide  (cytosol)
   Genes: g.25560.CDS.2188
   MetaNetX MNXR4644

15. Purine-Nucleoside Phosphorylase, EC 2.4.2.-, 2.4.2.1
   phosphate + N-Ribosylnicotinamide <-> H+ + Nicotinamide + alpha-D-Ribose 1-phosphate  (cytosol)
   Genes: g.25560.CDS.1448
   KEGG R02294; MetaNetX MNXR103048

16. nicotinamidase, EC 3.5.1.19
   H2O + Nicotinamide -> Nicotinate + Ammonium  (cytosol)
   Genes: g.25560.CDS.24
   MetaNetX MNXR83458

Genes: g.25560.CDS.282, 1212545.3.851.peg, 1212545.3.peg.851, g.25560.CDS.1056, 1212545.3.374.peg, g.25560.CDS.769, g.25560.CDS.1551, g.25560.CDS.2188, g.25560.CDS.24, 1212545.3.1742_4.peg, 1212545.3.850.peg, g.25560.CDS.1448, 1212545.3.849.peg

Subsystem: NAD metabolism